Organism: Oryza sativa ssp. indica
Source: MapMan bin assignment (PLAZA 5.0)

Genes assigned to this bin (3):
- OsR498G0816167400.01
- OsR498G1018678000.01
- OsR498G0917452800.01

MapMan bin: Carbohydrate metabolism > plastidial glycolysis > ATP-dependent phosphofructokinase
Identifier: 3.12.1
Parent bin: Carbohydrate metabolism > plastidial glycolysis
